Pyrroloquinoline quinone biosynthesis in Terasakiella magnetica

Class: Cofactor biosynthesis. Proteins placed by automatic annotation (unreviewed entries).

Member: pyrroloquinoline-quinone synthase (EC 1.3.3.11). Genes: pqqC (MTBPR1_80020, A0A1C3RL18)
  6-(2-amino-2-carboxyethyl)-7,8-dioxo-1,2,3,4,7,8-hexahydroquinoline-2,4-dicarboxylate + 3 O2 = pyrroloquinoline quinone + 2 H2O2 + 2 H2O + H(+) [RHEA:10692]
Member: PqqA peptide cyclase (EC 1.21.98.4). Genes: pqqE (MTBPR1_80022, A0A1C3RL30)
  [PQQ precursor protein] + S-adenosyl-L-methionine = E-Y cross-linked-[PQQ precursor protein] + 5'-deoxyadenosine + L-methionine + H(+) [RHEA:56836]
Other members. Genes: pqqB (MTBPR1_80019, A0A1C3RL32), pqqD (MTBPR1_80021, A0A1C3RL46)
